Organism: Cladophialophora carrionii. Proteins placed by automatic annotation (unreviewed entries).

Sub-pathway: (R,R)-butane-2,3-diol from pyruvate
Step 2 of 3: acetolactate decarboxylase (EC 4.1.1.5). Genes: CLCR_10775 (A0A1C1CZT3)
  (2S)-2-acetolactate + H(+) = (R)-acetoin + CO2 [RHEA:21580]

Pathway: (R,R)-butane-2,3-diol biosynthesis (polyol metabolism) in Cladophialophora carrionii.
